AMP biosynthesis via salvage pathway in Cyanistes caeruleus

Class: Purine metabolism. Proteins placed by automatic annotation (unreviewed entries).

Sub-pathway: AMP from adenine
Step 1 of 1: adenine phosphoribosyltransferase (EC 2.4.2.7). Genes: APRT (A0A8C0UDG0)
  AMP + diphosphate = 5-phospho-alpha-D-ribose 1-diphosphate + adenine [RHEA:16609]

Sub-pathway: AMP from adenosine
Step 1 of 1: adenosine kinase (EC 2.7.1.20). Genes: ADK (A0A8C0UJG6)
  adenosine + ATP = AMP + ADP + H(+) [RHEA:20824]
